# Alanine, aspartate and glutamate metabolism - Mesotoga prima
KEGG pathway mpg00250
Organism: Mesotoga prima (Prokaryotes > Bacteria > Thermotogota > Mesotoga)
Derived from the reference map by orthology, which does not show that the pathway is active here.
Class: Metabolism > Amino acid metabolism

Reactions
L-Glutamate <=> Ammonia + 2-Oxoglutarate. L-Glutamate + NAD+ + H2O <=> 2-Oxoglutarate + Ammonia + NADH + H+ (R00243, EC 1.4.1.3). Catalysed by glutamate dehydrogenase (NAD(P)+): Theba_1468.
L-Glutamate <=> Ammonia + 2-Oxoglutarate. L-Glutamate + NADP+ + H2O <=> 2-Oxoglutarate + Ammonia + NADPH + H+ (R00248, EC 1.4.1.13, 1.4.1.3). Catalysed by glutamate dehydrogenase (NAD(P)+): Theba_1468; glutamate synthase (NADPH) small chain: Theba_0077, Theba_1808.
L-Glutamine + 2-Oxoglutarate => L-Glutamate. 2 L-Glutamate + NADP+ <=> L-Glutamine + 2-Oxoglutarate + NADPH + H+ (R00114, EC 1.4.1.13). Catalysed by glutamate synthase (NADPH) small chain: Theba_0077, Theba_1808.
L-Glutamate => L-Glutamine. ATP + L-Glutamate + Ammonia <=> ADP + Orthophosphate + L-Glutamine (R00253, EC 6.3.1.2). Catalysed by glutamine synthetase: Theba_0049.
2-Oxoglutaramate => 2-Oxoglutarate. 2-Oxoglutaramate + H2O <=> 2-Oxoglutarate + Ammonia (R00269, EC 3.5.1.3). Catalysed by omega-amidase: Theba_0271.
L-Glutamine => D-Glucosamine 6-phosphate. L-Glutamine + D-Fructose 6-phosphate <=> L-Glutamate + D-Glucosamine 6-phosphate (R00768, EC 2.6.1.16). Catalysed by glutamine---fructose-6-phosphate transaminase (isomerizing): Theba_0236, Theba_1410.
(S)-1-Pyrroline-5-carboxylate <=> L-Glutamate. (S)-1-Pyrroline-5-carboxylate + NAD+ + 2 H2O <=> L-Glutamate + NADH + H+ (R00707, EC 1.2.1.88). Catalysed by 1-pyrroline-5-carboxylate dehydrogenase: Theba_2157.
(S)-1-Pyrroline-5-carboxylate <=> L-Glutamate. (S)-1-Pyrroline-5-carboxylate + NADP+ + 2 H2O <=> L-Glutamate + NADPH + H+ (R00708, EC 1.2.1.88). Catalysed by 1-pyrroline-5-carboxylate dehydrogenase: Theba_2157.
2-Oxosuccinamate => Oxaloacetate. 2-Oxosuccinamate + H2O <=> Oxaloacetate + Ammonia (R00348, EC 3.5.1.3). Catalysed by omega-amidase: Theba_0271.
L-Aspartate <=> Oxaloacetate. L-Aspartate + 2-Oxoglutarate <=> Oxaloacetate + L-Glutamate (R00355, EC 2.6.1.1). Catalysed by aspartate aminotransferase: Theba_0440, Theba_0653.
L-Asparagine => L-Aspartate. L-Asparagine + H2O <=> L-Aspartate + Ammonia (R00485, EC 3.5.1.1). Catalysed by L-asparaginase / beta-aspartyl-peptidase: Theba_1845, Theba_2259.
L-Aspartate <=> D-Aspartate (R00491, EC 5.1.1.13). Catalysed by aspartate racemase: Theba_2339.
L-Aspartate <=> L-Asparagine. ATP + L-Aspartate + L-Glutamine + H2O <=> AMP + Diphosphate + L-Asparagine + L-Glutamate (R00578, EC 6.3.5.4). Catalysed by asparagine synthase (glutamine-hydrolysing): Theba_0162, Theba_0169.
L-Aspartate => N6-(1,2-Dicarboxyethyl)-AMP. GTP + IMP + L-Aspartate <=> GDP + Orthophosphate + N6-(1,2-Dicarboxyethyl)-AMP (R01135, EC 6.3.4.4). Catalysed by adenylosuccinate synthase: Theba_2121.
N6-(1,2-Dicarboxyethyl)-AMP => Fumarate. N6-(1,2-Dicarboxyethyl)-AMP <=> Fumarate + AMP (R01083, EC 4.3.2.2). Catalysed by adenylosuccinate lyase: Theba_2120.

Other genes on the map
Theba_0791: L-asparaginase/GlutRNAGln amidotransferase subunit
